# Vesicle trafficking > endocytic trafficking > ESCRT-mediated sorting > ESCRT-I complex > component VPS28

Organism: Prasinoderma coloniale
Source: MapMan bin assignment (PLAZA 5.0)

Genes assigned to this bin (1):
- PRCOL_00004236

Identifier: 22.4.1.1.2
Parent bin: Vesicle trafficking > endocytic trafficking > ESCRT-mediated sorting > ESCRT-I complex
